FAD biosynthesis in Chelonobacter oris

Class: Cofactor biosynthesis. Proteins placed by automatic annotation (unreviewed entries).

Sub-pathway: FAD from FMN
Step 1 of 1: FAD synthase (EC 2.7.7.2); riboflavin kinase (EC 2.7.1.26). Genes: OA57_10600 (A0A0A3B807)
  FMN + ATP + H(+) = FAD + diphosphate [RHEA:17237]
  riboflavin + ATP = FMN + ADP + H(+) [RHEA:14357]
